Organism: Micrococcus terreus. Proteins placed by automatic annotation (unreviewed entries).

Sub-pathway: isopentenyl diphosphate from 1-deoxy-D-xylulose 5-phosphate
Step 1 of 6: 1-deoxy-D-xylulose-5-phosphate reductoisomerase (EC 1.1.1.267). Genes: dxr (SAMN04487966_102387, A0A1I7MHX3)
  2-C-methyl-D-erythritol 4-phosphate + NADP(+) = 1-deoxy-D-xylulose 5-phosphate + NADPH + H(+) [RHEA:13717]
Step 2 of 6: 2-C-methyl-D-erythritol 4-phosphate cytidylyltransferase (EC 2.7.7.60). Genes: ispD (SAMN04487966_1176, A0A1I7MST7)
  2-C-methyl-D-erythritol 4-phosphate + CTP + H(+) = 4-CDP-2-C-methyl-D-erythritol + diphosphate [RHEA:13429]
Step 3 of 6: 4-(cytidine 5'-diphospho)-2-C-methyl-D-erythritol kinase (EC 2.7.1.148). Genes: ispE (SAMN04487966_10888, A0A1I7MPC8)
  4-CDP-2-C-methyl-D-erythritol + ATP = 4-CDP-2-C-methyl-D-erythritol 2-phosphate + ADP + H(+) [RHEA:18437]
Step 4 of 6: 2-C-methyl-D-erythritol 2,4-cyclodiphosphate synthase (EC 4.6.1.12). Genes: ispF (SAMN04487966_1175, A0A1I7MST8)
  4-CDP-2-C-methyl-D-erythritol 2-phosphate = 2-C-methyl-D-erythritol 2,4-cyclic diphosphate + CMP [RHEA:23864]
Step 5 of 6: (E)-4-hydroxy-3-methylbut-2-enyl-diphosphate synthase (flavodoxin) (EC 1.17.7.3). Genes: ispG (SAMN04487966_102383, A0A1I7MHS3)
  (2E)-4-hydroxy-3-methylbut-2-enyl diphosphate + oxidized [flavodoxin] + H2O + 2 H(+) = 2-C-methyl-D-erythritol 2,4-cyclic diphosphate + reduced [flavodoxin] [RHEA:43604]
Step 6 of 6: 4-hydroxy-3-methylbut-2-enyl diphosphate reductase (EC 1.17.7.4). Genes: ispH (SAMN04487966_101281, A0A1I7MEC9)
  dimethylallyl diphosphate + 2 oxidized [2Fe-2S]-[ferredoxin] + H2O = (2E)-4-hydroxy-3-methylbut-2-enyl diphosphate + 2 reduced [2Fe-2S]-[ferredoxin] + 2 H(+) [RHEA:24825]
  isopentenyl diphosphate + 2 oxidized [2Fe-2S]-[ferredoxin] + H2O = (2E)-4-hydroxy-3-methylbut-2-enyl diphosphate + 2 reduced [2Fe-2S]-[ferredoxin] + 2 H(+) [RHEA:24488]

Pathway: isopentenyl diphosphate biosynthesis via DXP pathway (isoprenoid biosynthesis) in Micrococcus terreus.
